Pathway: C5-Branched dibasic acid metabolism - Chamaesiphon minutus
KEGG pathway cmp00660
Organism: Chamaesiphon minutus (Prokaryotes > Bacteria > Cyanobacteriota > Chamaesiphon)
Derived from the reference map by orthology, which does not show that the pathway is active here.
Class: Metabolism > Carbohydrate metabolism

Isoleucine biosynthesis, pyruvate => 2-oxobutanoate (module M00535, partly present):
(1) Pyruvate => (R)-2-Methylmalate. Reaction R07399. No gene is listed for this step.
(2) (R)-2-Methylmalate <=> 2-Methylmaleate. (R)-2-Methylmalate <=> 2-Methylmaleate + H2O (R03896, EC 4.2.1.35). Catalysed by 3-isopropylmalate/(R)-2-methylmalate dehydratase large subunit: Cha6605_3345; 3-isopropylmalate/(R)-2-methylmalate dehydratase small subunit: Cha6605_3350.
(3) 2-Methylmaleate <=> D-erythro-3-Methylmalate. 2-Methylmaleate + H2O <=> D-erythro-3-Methylmalate (R03898, EC 4.2.1.35). Catalysed by 3-isopropylmalate/(R)-2-methylmalate dehydratase large subunit: Cha6605_3345; 3-isopropylmalate/(R)-2-methylmalate dehydratase small subunit: Cha6605_3350.
(4) D-erythro-3-Methylmalate <=> 2-Oxobutanoate. 2-Oxobutanoate + CO2 + NADH + H+ <=> D-erythro-3-Methylmalate + NAD+ (R00994, EC 1.1.1.85). Catalysed by 3-isopropylmalate dehydrogenase: Cha6605_4230.

Further reactions:
  Pyruvate => (S)-2-Acetolactate. (S)-2-Acetolactate + CO2 <=> 2 Pyruvate (R00226, EC 2.2.1.6). Catalysed by acetolactate synthase I/II/III large subunit: Cha6605_0680, Cha6605_0776; acetolactate synthase I/III small subunit: Cha6605_0649.
  Itaconate <=> Itaconyl-CoA. ATP + Itaconate + CoA <=> ADP + Orthophosphate + Itaconyl-CoA (R02404, EC 6.2.1.5). Catalysed by succinyl-CoA synthetase alpha subunit: Cha6605_3678; succinyl-CoA synthetase beta subunit: Cha6605_3679.
